A KEGG organism pathway
Organism: Leucoraja erinaceus (little skate) (Eukaryotes > Animals > other Vertebrates > Cartilaginous fishes)
Derived from the reference map by orthology, which does not show that the pathway is active here.

## Reaction sequence 1
(1) 7-Dehydrocholesterol => Vitamin D3. 7-Dehydrocholesterol + hn <=> Vitamin D3 (R03311). Non-enzymatic.
(2) Vitamin D3 => Calcidiol. Calcidiol + [Oxidized NADPH---hemoprotein reductase] + H2O <=> Vitamin D3 + [Reduced NADPH---hemoprotein reductase] + Oxygen (R03611, EC 1.14.14.24). Catalysed by vitamin D 25-hydroxylase: cyp2r1 (129705981), 129694568.
(3) Calcidiol => Calcitriol. Calcidiol + 2 Reduced adrenal ferredoxin + 2 H+ + Oxygen <=> Calcitriol + Oxidized adrenal ferredoxin + H2O (R03610, EC 1.14.15.18). Catalysed by calcidiol 1-monooxygenase (25-hydroxyvitamin D3 1alpha-hydroxylase): cyp27b1 (129714633).

## Reaction sequence 2 (genes listed for only part of it)
(1) trans,trans-Farnesyl diphosphate => Presqualene diphosphate. 2 trans,trans-Farnesyl diphosphate <=> Diphosphate + Presqualene diphosphate (R00702, EC 2.5.1.21). Catalysed by farnesyl-diphosphate farnesyltransferase: fdft1 (129699835).
(2) Presqualene diphosphate => Squalene. Presqualene diphosphate + NADPH + H+ <=> Diphosphate + Squalene + NADP+ (R02872, EC 2.5.1.21). Catalysed by farnesyl-diphosphate farnesyltransferase: fdft1.
(3) Squalene => (S)-2,3-Epoxysqualene. Squalene + Oxygen + [Reduced NADPH---hemoprotein reductase] <=> (S)-2,3-Epoxysqualene + [Oxidized NADPH---hemoprotein reductase] + H2O (R02874, EC 1.14.14.17). Catalysed by squalene monooxygenase: sqlea (129696697).
(4) (S)-2,3-Epoxysqualene <=> Lanosterol (R03199, EC 5.4.99.7). Catalysed by lanosterol synthase: lss (129698860).
(5) Lanosterol => 4,4-Dimethyl-5alpha-cholesta-8,14,24-trien-3beta-ol. Lanosterol + 3 [Reduced NADPH---hemoprotein reductase] + 3 Oxygen <=> 4,4-Dimethyl-5alpha-cholesta-8,14,24-trien-3beta-ol + Formate + 3 [Oxidized NADPH---hemoprotein reductase] + 4 H2O (R05640, EC 1.14.14.154). Catalysed by sterol 14alpha-demethylase: cyp51a1 (129709571).
(6) 4,4-Dimethyl-5alpha-cholesta-8,14,24-trien-3beta-ol => 14-Demethyllanosterol. 14-Demethyllanosterol + NADP+ <=> 4,4-Dimethyl-5alpha-cholesta-8,14,24-trien-3beta-ol + NADPH + H+ (R05639, EC 1.3.1.70). Catalysed by Delta14-sterol reductase (lamin-B receptor): lbr (129697587).
(7) 14-Demethyllanosterol => 4alpha-Methylzymosterol-4-carboxylate. 14-Demethyllanosterol + 6 Ferrocytochrome b5 + 3 Oxygen + 6 H+ <=> 4alpha-Methylzymosterol-4-carboxylate + 6 Ferricytochrome b5 + 4 H2O (R07509, EC 1.14.18.9). Catalysed by methylsterol monooxygenase: 129701761, 129702910.
(8) 4alpha-Methylzymosterol-4-carboxylate => 3-Keto-4-methylzymosterol. 4alpha-Methylzymosterol-4-carboxylate + NADP+ <=> 3-Keto-4-methylzymosterol + NADPH + H+ + CO2 (R07494, EC 1.1.1.170). Catalysed by sterol-4alpha-carboxylate 3-dehydrogenase (decarboxylating): nsdhl (129702180).
(9) 3-Keto-4-methylzymosterol => 4alpha-Methylzymosterol. 3-Keto-4-methylzymosterol + NADPH + H+ <=> 4alpha-Methylzymosterol + NADP+ (R07495, EC 1.1.1.270). Catalysed by 17beta-estradiol 17-dehydrogenase / 3beta-hydroxysteroid 3-dehydrogenase: hsd17b7 (129701205).
(10) 4alpha-Methylzymosterol => 4alpha-Carboxy-5alpha-cholesta-8,24-dien-3beta-ol. 4alpha-Methylzymosterol + 6 Ferrocytochrome b5 + 3 Oxygen + 6 H+ <=> 4alpha-Carboxy-5alpha-cholesta-8,24-dien-3beta-ol + 6 Ferricytochrome b5 + 4 H2O (R12403, EC 1.14.18.9). Catalysed by methylsterol monooxygenase: 129701761, 129702910.
(11) 4alpha-Carboxy-5alpha-cholesta-8,24-dien-3beta-ol => Zymosterone. 4alpha-Carboxy-5alpha-cholesta-8,24-dien-3beta-ol + NADP+ <=> Zymosterone + NADPH + H+ + CO2 (R12404, EC 1.1.1.170). Catalysed by sterol-4alpha-carboxylate 3-dehydrogenase (decarboxylating): nsdhl.
(12) Zymosterone => Zymosterol. Zymosterone + NADPH + H+ <=> Zymosterol + NADP+ (R12405, EC 1.1.1.270). Catalysed by 17beta-estradiol 17-dehydrogenase / 3beta-hydroxysteroid 3-dehydrogenase: hsd17b7.
(13) Zymosterol <=> 5alpha-Cholest-8-en-3beta-ol. Zymosterol + NADPH + H+ <=> 5alpha-Cholest-8-en-3beta-ol + NADP+ (R07498, EC 1.3.1.72). Catalysed by Delta24-sterol reductase: dhcr24 (129700840).
(14) 5alpha-Cholest-8-en-3beta-ol => Lathosterol. Reaction R03353. No gene is listed for this step.
(15) Lathosterol => 7-Dehydrocholesterol. Lathosterol + 2 Ferrocytochrome b5 + Oxygen + 2 H+ <=> 7-Dehydrocholesterol + 2 Ferricytochrome b5 + 2 H2O (R07215, EC 1.14.19.20). Catalysed by Delta7-sterol 5-desaturase: sc5d (129712241).
(16) 7-Dehydrocholesterol => Cholesterol. Cholesterol + NAD+ <=> 7-Dehydrocholesterol + NADH + H+ (R01451, EC 1.3.1.21). Catalysed by 7-dehydrocholesterol reductase: dhcr7 (129705587). Alternatively: Cholesterol + NADP+ <=> 7-Dehydrocholesterol + NADPH + H+ (R01456, EC 1.3.1.21). Catalysed by 7-dehydrocholesterol reductase: dhcr7.

## Further reactions
* Obtusifoliol => 4alpha-Methyl-5alpha-ergosta-8,14,24(28)-trien-3beta-ol. Obtusifoliol + 3 [Reduced NADPH---hemoprotein reductase] + 3 Oxygen <=> 4alpha-Methyl-5alpha-ergosta-8,14,24(28)-trien-3beta-ol + Formate + 3 [Oxidized NADPH---hemoprotein reductase] + 4 H2O (R05731, EC 1.14.14.154). Catalysed by sterol 14alpha-demethylase: cyp51a1.
* Delta7-Avenasterol => 5-Dehydroavenasterol. Delta7-Avenasterol + 2 Ferrocytochrome b5 + Oxygen + 2 H+ <=> 5-Dehydroavenasterol + 2 Ferricytochrome b5 + 2 H2O (R07486, EC 1.14.19.20). Catalysed by Delta7-sterol 5-desaturase: sc5d.
* 5-Dehydroavenasterol <=> Isofucosterol (R07487, EC 1.3.1.21). Catalysed by 7-dehydrocholesterol reductase: dhcr7.
* Isofucosterol => beta-Sitosterol. Isofucosterol + NADPH + H+ <=> beta-Sitosterol + NADP+ (R07488, EC 1.3.1.-). Catalysed by Delta24-sterol reductase: dhcr24.
* Episterol => 5-Dehydroepisterol. Episterol + 2 Ferrocytochrome b5 + Oxygen + 2 H+ <=> 5-Dehydroepisterol + 2 Ferricytochrome b5 + 2 H2O (R07491, EC 1.14.19.20). Catalysed by Delta7-sterol 5-desaturase: sc5d.
* 5-Dehydroepisterol <=> 24-Methylenecholesterol (R07492, EC 1.3.1.21). Catalysed by 7-dehydrocholesterol reductase: dhcr7.
* 24-Methylenecholesterol => Campesterol. 24-Methylenecholesterol + NADPH + H+ <=> Campesterol + NADP+ (R07493, EC 1.3.1.-). Catalysed by Delta24-sterol reductase: dhcr24.
* Episterol => 5,7,24(28)-Ergostatrienol. Episterol + 2 Ferrocytochrome b5 + Oxygen + 2 H+ <=> 5,7,24(28)-Ergostatrienol + 2 Ferricytochrome b5 + 2 H2O (R07505). Catalysed by Delta7-sterol 5-desaturase: sc5d.
* 24-Methylenecholesterol => 24-epi-Campesterol. 24-Methylenecholesterol + NADPH + H+ <=> 24-epi-Campesterol + NADP+ (R11096, EC 1.3.1.-). Catalysed by Delta24-sterol reductase: dhcr24.
* Lanosterol <=> 24,25-Dihydrolanosterol. Lanosterol + NADPH + H+ <=> 24,25-Dihydrolanosterol + NADP+ (R03689, EC 1.3.1.72). Catalysed by Delta24-sterol reductase: dhcr24.
* Lanosterol => 4,4-Dimethyl-5alpha-cholesta-8,14,24-trien-3beta-ol. Lanosterol + 6 Reduced ferredoxin + 6 H+ + 3 Oxygen <=> 4,4-Dimethyl-5alpha-cholesta-8,14,24-trien-3beta-ol + Formate + 6 Oxidized ferredoxin + 4 H2O (R12323, EC 1.14.15.36). Catalysed by sterol 14alpha-demethylase: cyp51a1.
* 14-Demethyllanosterol <=> 4,4-Dimethyl-5alpha-cholesta-8-en-3beta-ol. 14-Demethyllanosterol + NADPH + H+ <=> 4,4-Dimethyl-5alpha-cholesta-8-en-3beta-ol + NADP+ (R07499, EC 1.3.1.72). Catalysed by Delta24-sterol reductase: dhcr24.
* 7-Dehydrodesmosterol <=> 7-Dehydrocholesterol. 7-Dehydrodesmosterol + NADPH + H+ <=> 7-Dehydrocholesterol + NADP+ (R07507, EC 1.3.1.72). Catalysed by Delta24-sterol reductase: dhcr24.
* Lathosterol <=> 5alpha-Cholesta-7,24-dien-3beta-ol. Lathosterol + NADP+ <=> 5alpha-Cholesta-7,24-dien-3beta-ol + NADPH + H+ (R05703, EC 1.3.1.72). Catalysed by Delta24-sterol reductase: dhcr24.
* Cholesterol <=> Desmosterol. Cholesterol + NADP+ <=> Desmosterol + H+ + NADPH (R01457, EC 1.3.1.72). Catalysed by Delta24-sterol reductase: dhcr24.
* Cholesterol <=> Cholesterol ester. Acyl-CoA + Cholesterol <=> CoA + Cholesterol ester (R01461, EC 2.3.1.26). Catalysed by sterol O-acyltransferase: 129701149, 129714745.
* Cholesterol ester => Cholesterol. Cholesterol ester + H2O <=> Cholesterol + Fatty acid (R01462, EC 3.1.1.13). Catalysed by lysosomal acid lipase/cholesteryl ester hydrolase: lipf (129704258); bile salt-stimulated lipase: 129712066.
* Calcidiol => Secalciferol. Calcidiol + 2 Reduced adrenal ferredoxin + 2 H+ + Oxygen <=> Secalciferol + 2 Oxidized adrenal ferredoxin + H2O (R09516, EC 1.14.15.16). Catalysed by vitamin D3 24-hydroxylase: cyp24a1 (129707428).
* Calcitriol => Calcitetrol. Calcitriol + 2 Reduced adrenal ferredoxin + 2 H+ + Oxygen <=> Calcitetrol + 2 Oxidized adrenal ferredoxin + H2O (R09515, EC 1.14.15.16). Catalysed by vitamin D3 24-hydroxylase: cyp24a1.

## Compounds on the reference map, across all species
Cholesterol; trans,trans-Farnesyl diphosphate; Squalene; (S)-2,3-Epoxysqualene; 7-Dehydrocholesterol; Lathosterol; Calcidiol; Calcitriol; Ergosterol; Lanosterol; beta-Sitosterol; Campesterol; Desmosterol; Cycloartenol; Obtusifoliol; Cycloeucalenol; Cholesterol ester; Presqualene diphosphate; 5alpha-Cholest-8-en-3beta-ol; Fecosterol; 4alpha-Methylzymosterol; 7-Dehydrodesmosterol; 14-Demethyllanosterol; 24,25-Dihydrolanosterol; Zymosterol; 5alpha-Cholesta-7,24-dien-3beta-ol; Ergosta-5,7,22,24(28)-tetraen-3beta-ol; Vitamin D2; Stigmasterol; Vitamin D3; Secalciferol; Brassicasterol; Isofucosterol; 24-Methylidenecycloartanol; 4,4-Dimethyl-5alpha-cholesta-8,14,24-trien-3beta-ol; 4alpha-Methyl-5alpha-ergosta-8,14,24(28)-trien-3beta-ol; 24-Methylenelophenol; 24-Ethylidenelophenol; 4alpha-Methylfecosterol; Episterol; 5-Dehydroepisterol; 24-Methylenecholesterol; Delta7-Avenasterol; 5-Dehydroavenasterol; 4alpha-Methylzymosterol-4-carboxylate; 3-Keto-4-methylzymosterol; 4,4-Dimethyl-5alpha-cholesta-8-en-3beta-ol; Calcitetrol; 24-epi-Campesterol; 4alpha-Carboxy-5alpha-cholesta-8,24-dien-3beta-ol; 3beta-Hydroxy-4beta,14alpha-dimethyl-9beta,19-cyclo-5alpha-ergost-24(24(1))-en-4alpha-carboxylate; 3beta-Hydroxyergosta-7,24(24(1))-dien-4alpha-carboxylate; 4alpha-Carboxy-stigmasta-7,24(24(1))-dien-3beta-ol; Cycloeucalenone; Episterone; Avenastenone; Zymosterone

Name of this pathway: Steroid biosynthesis - Leucoraja erinaceus (little skate)
KEGG pathway leri00100
Class: Metabolism > Lipid metabolism

## Modules complete in this genome
* Cholecalciferol biosynthesis (M00103)

## Related pathways
* Primary bile acid biosynthesis; Steroid hormone biosynthesis; Terpenoid backbone biosynthesis
